Organism: Yoonia maritima. Proteins placed by automatic annotation (unreviewed entries).

Member: molybdopterin synthase (EC 2.8.1.12). Genes: CLV80_11388 (A0A2T0VUV3)
  2 [molybdopterin-synthase sulfur-carrier protein]-C-terminal-Gly-aminoethanethioate + cyclic pyranopterin phosphate + H2O = molybdopterin + 2 [molybdopterin-synthase sulfur-carrier protein]-C-terminal Gly-Gly + 2 H(+) [RHEA:26333]
Member: molybdopterin molybdotransferase (EC 2.10.1.1). Genes: CLV80_11579 (A0A2T0VUC5), CLV80_103147 (A0A2T0W1E1)
  adenylyl-molybdopterin + molybdate = Mo-molybdopterin + AMP + H(+) [RHEA:35047]
Member: GTP 3',8-cyclase (EC 4.1.99.22). Genes: moaA (CLV80_10191, A0A2T0W454)
  GTP + AH2 + S-adenosyl-L-methionine = (8S)-3',8-cyclo-7,8-dihydroguanosine 5'-triphosphate + 5'-deoxyadenosine + L-methionine + A + H(+) [RHEA:49576]
Member: cyclic pyranopterin monophosphate synthase (EC 4.6.1.17). Genes: moaC (CLV80_103146, A0A2T0W1H2)
  (8S)-3',8-cyclo-7,8-dihydroguanosine 5'-triphosphate = cyclic pyranopterin phosphate + diphosphate [RHEA:49580]
Other members. Genes: CLV80_11551 (A0A2T0VU29)

Pathway: molybdopterin biosynthesis (cofactor biosynthesis) in Yoonia maritima.
